A KEGG organism pathway
Organism: Mycolicibacterium aubagnense (Prokaryotes > Bacteria > Actinomycetota > Mycolicibacterium)
Derived from the reference map by orthology, which does not show that the pathway is active here.
Only part of this genome's gene assignments is listed here.

## Reactions
* 2,4-Diamino-6-nitrotoluene <=> 2,4-Diamino-6-hydroxylaminotoluene (R08034, EC 1.12.99.6). Catalysed by hydrogenase large subunit: MAUB_20130; hydrogenase small subunit: MAUB_20120.

This pathway is Nitrotoluene degradation - Mycolicibacterium aubagnense.
KEGG pathway maub00633
Class: Metabolism > Xenobiotics biodegradation and metabolism
